A KEGG organism pathway
Organism: Rhizophagus irregularis (Eukaryotes > Fungi > Fungi incertae sedis > Mucoromycota)
Projected from a reference pathway through KEGG orthologs, so not all of it need apply to this organism.

Reaction sequence 1 (genes listed for only part of it)
(1) L-Tyrosine <=> 3-(4-Hydroxyphenyl)pyruvate. L-Tyrosine + 2-Oxoglutarate <=> 3-(4-Hydroxyphenyl)pyruvate + L-Glutamate (R00734, EC 2.6.1.1, 2.6.1.5). Catalysed by tyrosine aminotransferase: OCT59_005121; aspartate aminotransferase, cytoplasmic: OCT59_022430; aspartate aminotransferase, mitochondrial: OCT59_022423.
(2) 3-(4-Hydroxyphenyl)pyruvate => Homogentisate. Reaction R02521. No gene is listed for this step.
(3) Homogentisate => 4-Maleylacetoacetate. Homogentisate + Oxygen <=> 4-Maleylacetoacetate (R02519, EC 1.13.11.5). Catalysed by homogentisate 1,2-dioxygenase: OCT59_005202.
(4) 4-Maleylacetoacetate => 4-Fumarylacetoacetate. Reaction R03181. No gene is listed for this step.
(5) 4-Fumarylacetoacetate => Acetoacetate + Fumarate. Acetoacetate + Fumarate <=> 4-Fumarylacetoacetate + H2O (R01364, EC 3.7.1.2). Catalysed by fumarylacetoacetase: OCT59_007399.

The pathway described above: Tyrosine metabolism - Rhizophagus irregularis
KEGG pathway rie00350
Class: Metabolism > Amino acid metabolism
